A KEGG organism pathway
Organism: Crystallibacter crystallopoietes (Prokaryotes > Bacteria > Actinomycetota > Crystallibacter)
The steps and any description are KEGG's general ones. This genome's genes are matched to them by orthology.

## Reaction sequence 1 (genes listed for only part of it)
1) L-Aspartate => 4-Phospho-L-aspartate. ATP + L-Aspartate <=> ADP + 4-Phospho-L-aspartate (R00480, EC 2.7.2.4). Catalysed by aspartate kinase: AC20117_07025, AC20117_08505, AC20117_20620.
2) 4-Phospho-L-aspartate => L-Aspartate 4-semialdehyde. L-Aspartate 4-semialdehyde + Orthophosphate + NADP+ <=> 4-Phospho-L-aspartate + NADPH + H+ (R02291, EC 1.2.1.11). Catalysed by aspartate-semialdehyde dehydrogenase: AC20117_01825.
3) L-Aspartate 4-semialdehyde <=> L-Homoserine. L-Homoserine + NAD+ <=> L-Aspartate 4-semialdehyde + NADH + H+ (R01773, EC 1.1.1.3). Catalysed by homoserine dehydrogenase: AC20117_21745. Alternatively: L-Homoserine + NADP+ <=> L-Aspartate 4-semialdehyde + NADPH + H+ (R01775, EC 1.1.1.3). Catalysed by homoserine dehydrogenase: AC20117_21745.
4) L-Homoserine <=> O-Succinyl-L-homoserine. Succinyl-CoA + L-Homoserine <=> CoA + O-Succinyl-L-homoserine (R01777, EC 2.3.1.46). Catalysed by homoserine O-acetyltransferase/O-succinyltransferase: AC20117_16290.
5) O-Succinyl-L-homoserine => L-Cystathionine. O-Succinyl-L-homoserine + L-Cysteine <=> L-Cystathionine + Succinate (R03260, EC 2.5.1.48). Catalysed by cystathionine gamma-synthase: AC20117_01950, AC20117_10290.
6) From the product of step 3: L-Homoserine => O-Phospho-L-homoserine. ATP + L-Homoserine <=> ADP + O-Phospho-L-homoserine (R01771, EC 2.7.1.39). Catalysed by homoserine kinase: AC20117_21735.
7) O-Phospho-L-homoserine => L-Cystathionine. Reaction R13363. No gene is listed for this step.
8) L-Cystathionine => L-Homocysteine. Reaction R01286. No gene is listed for this step.
9) L-Homocysteine => L-Methionine. 5-Methyltetrahydropteroyltri-L-glutamate + L-Homocysteine <=> Tetrahydropteroyltri-L-glutamate + L-Methionine (R04405, EC 2.1.1.14). Catalysed by 5-methyltetrahydropteroyltriglutamate--homocysteine methyltransferase: AC20117_08395, AC20117_19500.

## Reaction sequence 2 (genes listed for only part of it)
1) L-Methionine => S-Adenosyl-L-methionine. Orthophosphate + Diphosphate + S-Adenosyl-L-methionine <=> ATP + L-Methionine + H2O (R00177, EC 2.5.1.6). Catalysed by S-adenosylmethionine synthetase: AC20117_19075.
2) S-Adenosyl-L-methionine => S-Adenosyl-L-homocysteine. Reaction R04858. No gene is listed for this step.
3) S-Adenosyl-L-homocysteine => L-Homocysteine. S-Adenosyl-L-homocysteine + H2O <=> Adenosine + L-Homocysteine (R00192, EC 3.13.2.1). Catalysed by adenosylhomocysteinase: AC20117_14050.
4) L-Serine + L-Homocysteine => L-Cystathionine. L-Serine + L-Homocysteine <=> L-Cystathionine + H2O (R01290, EC 4.2.1.22). Catalysed by cystathionine beta-synthase: AC20117_01955.

## Further reactions
- 5'-Methylthioadenosine => S-Methyl-5-thio-D-ribose 1-phosphate. 5'-Methylthioadenosine + Orthophosphate <=> Adenine + S-Methyl-5-thio-D-ribose 1-phosphate (R01402, EC 2.4.2.28). Catalysed by purine-nucleoside/S-methyl-5'-thioadenosine phosphorylase / adenosine deaminase: AC20117_17335.
- L-Serine <=> O-Acetyl-L-serine. L-Serine + Acetyl-CoA <=> O-Acetyl-L-serine + CoA (R00586, EC 2.3.1.30). Catalysed by serine O-acetyltransferase: AC20117_06025, AC20117_19935.
- Methanethiol => L-Methionine. O-Acetyl-L-homoserine + Methanethiol <=> L-Methionine + Acetate (R00651, EC 2.5.1.49). Catalysed by O-acetylhomoserine (thiol)-lyase: AC20117_16285.
- L-Homoserine => O-Acetyl-L-homoserine. Acetyl-CoA + L-Homoserine <=> CoA + O-Acetyl-L-homoserine (R01776, EC 2.3.1.31). Catalysed by homoserine O-acetyltransferase/O-succinyltransferase: AC20117_16290.
- O-Acetyl-L-homoserine => L-Homocysteine. O-Acetyl-L-homoserine + Hydrogen sulfide <=> L-Homocysteine + Acetate (R01287, EC 2.5.1.49). Catalysed by O-acetylhomoserine (thiol)-lyase: AC20117_16285.
- O-Acetyl-L-homoserine => L-Homocysteine. O-Acetyl-L-homoserine + Thiosulfate + Thioredoxin + H+ <=> L-Homocysteine + Sulfite + Thioredoxin disulfide + Acetate (R02026). Catalysed by cystathionine gamma-synthase: AC20117_01950, AC20117_10290; O-acetylhomoserine (thiol)-lyase: AC20117_16285.
- O-Acetyl-L-homoserine => L-Cystathionine. O-Acetyl-L-homoserine + L-Cysteine <=> L-Cystathionine + Acetate (R03217, EC 2.5.1.48). Catalysed by cystathionine gamma-synthase: AC20117_01950, AC20117_10290.
- O-Succinyl-L-homoserine => 2-Oxobutanoate. O-Succinyl-L-homoserine + H2O <=> 2-Oxobutanoate + Succinate + Ammonia (R00999, EC 2.5.1.48). Catalysed by cystathionine gamma-synthase: AC20117_01950, AC20117_10290.
- 2-Oxobutanoate <=> (S)-2-Aminobutanoate. (S)-2-Aminobutanoate + 2-Oxoglutarate <=> 2-Oxobutanoate + L-Glutamate (R10991, EC 2.6.1.42). Catalysed by branched-chain amino acid aminotransferase: AC20117_06805, AC20117_20345.
- O-Succinyl-L-homoserine => L-Homocysteine. O-Succinyl-L-homoserine + Hydrogen sulfide <=> L-Homocysteine + Succinate (R01288, EC 2.5.1.48, 2.5.1.-). Catalysed by cystathionine gamma-synthase: AC20117_01950, AC20117_10290; O-succinylhomoserine sulfhydrylase: AC20117_02940.
- L-Cysteine <=> Pyruvate. L-Cysteine + H2O <=> Hydrogen sulfide + Pyruvate + Ammonia (R00782, EC 4.4.1.28). Catalysed by L-cysteine desulfidase: AC20117_08690.
- 3-Sulfino-L-alanine => 3-Sulfinylpyruvate. 3-Sulfino-L-alanine + 2-Oxoglutarate <=> 3-Sulfinylpyruvate + L-Glutamate (R02619, EC 2.6.1.1). Catalysed by aspartate aminotransferase: AC20117_01730; aspartate aminotransferase: AC20117_12205.
- Mercaptopyruvate => Pyruvate. Mercaptopyruvate + Thioredoxin <=> Hydrogen sulfide + Pyruvate + Thioredoxin disulfide (R03105, EC 2.8.1.2). Catalysed by thiosulfate/3-mercaptopyruvate sulfurtransferase: AC20117_17755, AC20117_21810.
- L-Cysteine <=> Mercaptopyruvate. L-Cysteine + 2-Oxoglutarate <=> Mercaptopyruvate + Glutamate (R00896, EC 2.6.1.1). Catalysed by aspartate aminotransferase: AC20117_01730; aspartate aminotransferase: AC20117_12205.
- L-Cysteate <=> 3-Sulfopyruvate. L-Cysteate + 2-Oxoglutarate <=> 3-Sulfopyruvate + L-Glutamate (R02433, EC 2.6.1.1). Catalysed by aspartate aminotransferase: AC20117_01730; aspartate aminotransferase: AC20117_12205.
- L-Serine => Dehydroalanine. L-Serine <=> Dehydroalanine + H2O (R00590, EC 4.3.1.17). Catalysed by L-serine dehydratase: AC20117_03305, AC20117_11000.
- O-Phospho-L-serine <=> 3-Phosphonooxypyruvate. O-Phospho-L-serine + 2-Oxoglutarate <=> 3-Phosphonooxypyruvate + L-Glutamate (R04173, EC 2.6.1.52). Catalysed by phosphoserine aminotransferase: AC20117_10790.
- 3-Phosphonooxypyruvate <=> 3-Phospho-D-glycerate. 3-Phospho-D-glycerate + NAD+ <=> 3-Phosphonooxypyruvate + NADH + H+ (R01513, EC 1.1.1.95). Catalysed by D-3-phosphoglycerate dehydrogenase / 2-oxoglutarate reductase: AC20117_20400.

## Other genes on the map
- AC20117_19930: cysteine synthase

This pathway is Cysteine and methionine metabolism - Crystallibacter crystallopoietes.
KEGG pathway acry00270
Class: Metabolism > Amino acid metabolism

Cysteine and methionine are sulfur-containing amino acids. Cysteine is synthesized from serine through different pathways in different organism groups. In bacteria and plants, cysteine is converted from serine (via acetylserine) by transfer of hydrogen sulfide. In animals, methionine-derived homocysteine is used as sulfur source and its condensation product with serine (cystathionine) is converted to cysteine. Cysteine is metabolized to pyruvate in multiple routes. Methionine is an essential amino acid, which animals cannot synthesize. In bacteria and plants, methionine is synthesized from aspartate. S-Adenosylmethionine (SAM), synthesized from methionine and ATP, is a methyl group donor in many important transfer reactions including DNA methylation for regulation of gene expression. SAM may also be used to regenerate methionine in the methionine salvage pathway.

## Modules complete in this genome
- Cysteine biosynthesis, serine => cysteine (M00021)
